Pathway: Fluorobenzoate degradation - Aquidulcibacter paucihalophilus
KEGG pathway apah00364
Organism: Aquidulcibacter paucihalophilus (Prokaryotes > Bacteria > Alphaproteobacteria > Aquidulcibacter)
Genes are placed on KEGG's reference pathway by orthology. The organism may not use every step.
Class: Metabolism > Xenobiotics biodegradation and metabolism

Reactions
  5-Fluoromuconolactone => 2-Maleylacetate. 5-Fluoromuconolactone + H2O <=> 2-Maleylacetate + Hydrofluoric acid (R08120, EC 3.1.1.45). Catalysed by carboxymethylenebutenolidase: KB221_00985.
  4-Fluoromuconolactone => 2-Maleylacetate. 4-Fluoromuconolactone + H2O <=> 2-Maleylacetate + Hydrofluoric acid (R08121, EC 3.1.1.45). Catalysed by carboxymethylenebutenolidase: KB221_00985.
